A KEGG organism pathway
Organism: Caldicellulosiruptor changbaiensis (Prokaryotes > Bacteria > other Bacillota > Caldicellulosiruptor)
Genes are placed on KEGG's reference pathway by orthology. The organism may not use every step.

[Genes]
ELD05_07295: O-antigen ligase family protein [K02847; EC 2.4.99.26]

Name of this pathway: Lipopolysaccharide biosynthesis - Caldicellulosiruptor changbaiensis
KEGG pathway ccha00540
Class: Metabolism > Glycan biosynthesis and metabolism
